Glycogen biosynthesis in Georgenia soli

Class: Glycan biosynthesis. Proteins placed by automatic annotation (unreviewed entries).

Member: glucose-1-phosphate adenylyltransferase (EC 2.7.7.27). Genes: glgC (ATJ97_0785, A0A2A9EIG3)
  alpha-D-glucose 1-phosphate + ATP + H(+) = ADP-alpha-D-glucose + diphosphate [RHEA:12120]
Member: maltokinase (EC 2.7.1.175). Genes: ATJ97_3253 (A0A2A9ER40)
  D-maltose + ATP = alpha-maltose 1-phosphate + ADP + H(+) [RHEA:31915]
Other members. Genes: glgB (ATJ97_3252, A0A2A9ER82)
